Pathway: Glycerophospholipid metabolism - Nitrosomonas sp. AL212
KEGG pathway nit00564
Organism: Nitrosomonas sp. AL212 (Prokaryotes > Bacteria > Betaproteobacteria > Nitrosomonas)
Derived from the reference map by orthology, which does not show that the pathway is active here.
Class: Metabolism > Lipid metabolism

Phosphatidylethanolamine (PE) biosynthesis, PA => PS => PE (module M00093, complete in this genome)
1. Phosphatidate => CDP-diacylglycerol. CTP + Phosphatidate <=> Diphosphate + CDP-diacylglycerol (R01799, EC 2.7.7.41). Catalysed by phosphatidate cytidylyltransferase: NAL212_3129.
2. CDP-diacylglycerol => Phosphatidylserine. CDP-diacylglycerol + L-Serine <=> CMP + Phosphatidylserine (R01800, EC 2.7.8.8). Catalysed by CDP-diacylglycerol---serine O-phosphatidyltransferase: NAL212_2181.
3. Phosphatidylserine => Phosphatidylethanolamine. Phosphatidylserine <=> Phosphatidylethanolamine + CO2 (R02055, EC 4.1.1.65). Catalysed by phosphatidylserine decarboxylase: NAL212_2182.

Further reactions
  sn-Glycero-3-phosphocholine => sn-Glycerol 3-phosphate + Choline. sn-Glycero-3-phosphocholine + H2O <=> Choline + sn-Glycerol 3-phosphate (R01030, EC 3.1.4.46). Catalysed by glycerophosphoryl diester phosphodiesterase: NAL212_1703, NAL212_2631.
  sn-Glycerol 3-phosphate <=> Glycerone phosphate. sn-Glycerol 3-phosphate + NAD+ <=> Glycerone phosphate + NADH + H+ (R00842, EC 1.1.1.94). Catalysed by glycerol-3-phosphate dehydrogenase (NAD(P)+): NAL212_2153.
  1-Acyl-sn-glycerol 3-phosphate => Phosphatidate. Phosphatidate + CoA <=> 1-Acyl-sn-glycerol 3-phosphate + Acyl-CoA (R02241, EC 2.3.1.51). Catalysed by 1-acyl-sn-glycerol-3-phosphate acyltransferase: NAL212_3100, NAL212_2827.
  sn-Glycerol 3-phosphate <=> Glycerone phosphate. sn-Glycerol 3-phosphate + NADP+ <=> Glycerone phosphate + NADPH + H+ (R00844, EC 1.1.1.94). Catalysed by glycerol-3-phosphate dehydrogenase (NAD(P)+): NAL212_2153.
  sn-Glycerol 3-phosphate <=> Glycerone phosphate. sn-Glycerol 3-phosphate + FAD <=> Glycerone phosphate + FADH2 (R00848, EC 1.1.5.3). Catalysed by glycerol-3-phosphate dehydrogenase: NAL212_2630; glycerol-3-phosphate dehydrogenase subunit C: NAL212_0968.
  sn-Glycerol 3-phosphate => 1-Acyl-sn-glycerol 3-phosphate. Acyl phosphate + sn-Glycerol 3-phosphate <=> 1-Acyl-sn-glycerol 3-phosphate + Orthophosphate (R12241, EC 2.3.1.275). Catalysed by acyl phosphate:glycerol-3-phosphate acyltransferase: NAL212_0417.
  sn-Glycero-3-phosphoethanolamine => Ethanolamine + sn-Glycerol 3-phosphate. sn-Glycero-3-phosphoethanolamine + H2O <=> Ethanolamine + sn-Glycerol 3-phosphate (R01470, EC 3.1.4.46). Catalysed by glycerophosphoryl diester phosphodiesterase: NAL212_1703, NAL212_2631.
  CDP-diacylglycerol => Phosphatidylglycerophosphate. CDP-diacylglycerol + sn-Glycerol 3-phosphate <=> CMP + Phosphatidylglycerophosphate (R01801, EC 2.7.8.5). Catalysed by CDP-diacylglycerol---glycerol-3-phosphate 3-phosphatidyltransferase: NAL212_2508.
  Phosphatidylglycerophosphate => Phosphatidylglycerol. Phosphatidylglycerophosphate + H2O <=> Phosphatidylglycerol + Orthophosphate (R02029, EC 3.1.3.27). Catalysed by phosphatidylglycerophosphatase A: NAL212_0467.
  CDP-diacylglycerol + Phosphatidylglycerol => Cardiolipin. Phosphatidylglycerol + CDP-diacylglycerol <=> Cardiolipin + CMP (R02030, EC 2.7.8.41). Catalysed by cardiolipin synthase (CMP-forming): NAL212_2512.
  Phosphatidylglycerol => Cardiolipin. 2 Phosphatidylglycerol <=> Cardiolipin + Glycerol (R07390, EC 2.7.8.-). Catalysed by cardiolipin synthase A/B: NAL212_1898, NAL212_2119.

Modules complete in this genome
  Phosphatidylethanolamine (PE) biosynthesis, PA => PS => PE (M00093)
